Na+-translocating Fd:NADH oxidoreductase in Zhouia spongiae HN-Y44

Genome GCF_022760175.1 (Bacteroidota); 1 of 6 orthologous groups present.

- RnfG, Na+-translocating ferredoxin:NAD+ oxidoreductase RNF, RnfG subunit (COG4659; EC 7.2.1.2): MQE36_RS00575 (WP_242937270.1, 146 aa)
Not found in this genome: RnfA (COG4657), RnfB (COG2878), RnfC (COG4656), RnfD (COG4658), RnfE (COG4660)
